Pathway: Citrate cycle (TCA cycle) - Parasphingorhabdus halotolerans
KEGG pathway phao00020
Organism: Parasphingorhabdus halotolerans (Prokaryotes > Bacteria > Alphaproteobacteria > Parasphingorhabdus)
Genes are placed on KEGG's reference pathway by orthology. The organism may not use every step.
Class: Metabolism > Carbohydrate metabolism

Citrate cycle, second carbon oxidation, 2-oxoglutarate => oxaloacetate (module M00011, complete in this genome)
1) 2-Oxoglutarate + Enzyme N6-(lipoyl)lysine => [Dihydrolipoyllysine-residue succinyltransferase] S-succinyldihydrolipoyllysine. Reaction R00621 then R03316 or R01700. No gene is listed for this step.
2) [Dihydrolipoyllysine-residue succinyltransferase] S-succinyldihydrolipoyllysine <=> Succinyl-CoA + Enzyme N6-(dihydrolipoyl)lysine. Succinyl-CoA + Enzyme N6-(dihydrolipoyl)lysine <=> CoA + [Dihydrolipoyllysine-residue succinyltransferase] S-succinyldihydrolipoyllysine (R02570, EC 2.3.1.61). Catalysed by 2-oxoglutarate dehydrogenase E2 component (dihydrolipoamide succinyltransferase): odhB (HF685_09985).
3) Enzyme N6-(dihydrolipoyl)lysine <=> Enzyme N6-(lipoyl)lysine. Enzyme N6-(dihydrolipoyl)lysine + NAD+ <=> Enzyme N6-(lipoyl)lysine + NADH + H+ (R07618, EC 1.8.1.4). Catalysed by dihydrolipoyl dehydrogenase: lpdA (HF685_02265).
* Alternative to steps 1-2: 2-Oxoglutarate <=> Succinyl-CoA. 2 Reduced ferredoxin + Succinyl-CoA + CO2 + 2 H+ <=> 2 Oxidized ferredoxin + 2-Oxoglutarate + CoA (R01197, EC 1.2.7.11, 1.2.7.3). Catalysed by 2-oxoglutarate/2-oxoacid ferredoxin oxidoreductase subunit alpha: HF685_00280; 2-oxoglutarate/2-oxoacid ferredoxin oxidoreductase subunit beta: HF685_00285.
4) Succinyl-CoA <=> Succinate. ATP + Succinate + CoA <=> ADP + Orthophosphate + Succinyl-CoA (R00405, EC 6.2.1.5). Catalysed by succinyl-CoA synthetase alpha subunit: sucD (HF685_09995); succinyl-CoA synthetase beta subunit: sucC (HF685_11290).
5) Succinate <=> Fumarate. Quinone + Succinate <=> Hydroquinone + Fumarate (R02164, EC 1.3.5.1). Catalysed by succinate dehydrogenase flavoprotein subunit: HF685_04250; succinate dehydrogenase iron-sulfur subunit: HF685_10035; succinate dehydrogenase cytochrome b subunit: sdhC (HF685_04260); succinate dehydrogenase membrane anchor subunit: sdhD (HF685_04255).
6) Fumarate <=> (S)-Malate. (S)-Malate <=> Fumarate + H2O (R01082, EC 4.2.1.2). Catalysed by fumarate hydratase, class I: HF685_07105; fumarate hydratase, class II: fumC (HF685_05720).
7) (S)-Malate <=> Oxaloacetate. (S)-Malate + NAD+ <=> Oxaloacetate + NADH + H+ (R00342, EC 1.1.1.37). Catalysed by malate dehydrogenase: mdh (HF685_10005).

Citrate cycle (TCA cycle, Krebs cycle) (module M00009, partly present)
1) Acetyl-CoA + Oxaloacetate <=> Citrate. Citrate + CoA <=> Acetyl-CoA + H2O + Oxaloacetate (R00351, EC 2.3.3.1). Catalysed by citrate synthase: HF685_01235.
2) Citrate <=> Isocitrate. Reaction R01325 then R01900 or R01324. No gene is listed for this step.
3) Isocitrate => 2-Oxoglutarate. Isocitrate + NADP+ <=> Oxalosuccinate + NADPH + H+ (R01899, EC 1.1.1.42). Catalysed by isocitrate dehydrogenase: HF685_15990. Then: Oxalosuccinate <=> 2-Oxoglutarate + CO2 (R00268, EC 1.1.1.42). Catalysed by isocitrate dehydrogenase: HF685_15990. Alternatively: Isocitrate + NADP+ <=> 2-Oxoglutarate + CO2 + NADPH + H+ (R00267, EC 1.1.1.42). Catalysed by isocitrate dehydrogenase: HF685_15990.
4) 2-Oxoglutarate + Enzyme N6-(lipoyl)lysine => [Dihydrolipoyllysine-residue succinyltransferase] S-succinyldihydrolipoyllysine. Reaction R00621 then R03316 or R01700. No gene is listed for this step.
5) [Dihydrolipoyllysine-residue succinyltransferase] S-succinyldihydrolipoyllysine <=> Succinyl-CoA + Enzyme N6-(dihydrolipoyl)lysine. Reaction R02570 (odhB), as in step 2 of module M00011.
6) Enzyme N6-(dihydrolipoyl)lysine <=> Enzyme N6-(lipoyl)lysine. Reaction R07618 (lpdA), as in step 3 of module M00011.
* Alternative to steps 4-5: 2-Oxoglutarate <=> Succinyl-CoA. Reaction R01197 (HF685_00280, HF685_00285), as in the alternative to steps 1-2 of module M00011.
7) Succinyl-CoA <=> Succinate. Reaction R00405 (sucD, sucC), as in step 4 of module M00011.
8) Succinate <=> Fumarate. Reaction R02164 (HF685_04250, HF685_10035, sdhC, sdhD), as in step 5 of module M00011.
9) Fumarate <=> (S)-Malate. Reaction R01082 (HF685_07105, fumC), as in step 6 of module M00011.
10) (S)-Malate <=> Oxaloacetate. Reaction R00342 (mdh), as in step 7 of module M00011.

Further reactions
* Pyruvate <=> Acetyl-CoA. 2 Reduced ferredoxin + Acetyl-CoA + CO2 + 2 H+ <=> 2 Oxidized ferredoxin + Pyruvate + CoA (R01196, EC 1.2.7.11). Catalysed by 2-oxoglutarate/2-oxoacid ferredoxin oxidoreductase subunit alpha: HF685_00280; 2-oxoglutarate/2-oxoacid ferredoxin oxidoreductase subunit beta: HF685_00285.
* Pyruvate + Thiamin diphosphate => 2-(alpha-Hydroxyethyl)thiamine diphosphate. Pyruvate + Thiamin diphosphate <=> 2-(alpha-Hydroxyethyl)thiamine diphosphate + CO2 (R00014, EC 1.2.4.1). Catalysed by pyruvate dehydrogenase E1 component subunit alpha: pdhA (HF685_01795); pyruvate dehydrogenase E1 component subunit beta: HF685_01800; pyruvate dehydrogenase E1 component: HF685_04985.
* 2-(alpha-Hydroxyethyl)thiamine diphosphate + Enzyme N6-(lipoyl)lysine <=> [Dihydrolipoyllysine-residue acetyltransferase] S-acetyldihydrolipoyllysine + Thiamin diphosphate (R03270, EC 1.2.4.1). Catalysed by pyruvate dehydrogenase E1 component subunit alpha: pdhA; pyruvate dehydrogenase E1 component subunit beta: HF685_01800; pyruvate dehydrogenase E1 component: HF685_04985.
* Oxaloacetate => Phosphoenolpyruvate. ATP + Oxaloacetate <=> ADP + Phosphoenolpyruvate + CO2 (R00341, EC 4.1.1.49). Catalysed by phosphoenolpyruvate carboxykinase (ATP): HF685_03175.

Modules complete in this genome
* Citrate cycle, second carbon oxidation, 2-oxoglutarate => oxaloacetate (M00011)
